N-acetylneuraminate degradation in Tessaracoccus flavus

Class: Amino-sugar metabolism. Proteins placed by automatic annotation (unreviewed entries).

Sub-pathway: D-fructose 6-phosphate from N-acetylneuraminate
Step 3 of 5: N-acylglucosamine-6-phosphate 2-epimerase (EC 5.1.3.9). Genes: nanE (RPIT_12390, A0A1Q2CHB2)
  an N-acyl-D-glucosamine 6-phosphate = an N-acyl-D-mannosamine 6-phosphate [RHEA:23932]
Step 5 of 5: glucosamine-6-phosphate deaminase (EC 3.5.99.6). Genes: nagB (RPIT_11170, A0A1Q2CGP7)
  alpha-D-glucosamine 6-phosphate + H2O = beta-D-fructose 6-phosphate + NH4(+) [RHEA:12172]
